Mycolic acid biosynthesis - Pseudoclavibacter triregionum
KEGG pathway psev00074
Organism: Pseudoclavibacter triregionum (Prokaryotes > Bacteria > Actinomycetota > Pseudoclavibacter)
Projected from a reference pathway through KEGG orthologs, so not all of it need apply to this organism.
Class: Metabolism > Lipid metabolism

Reactions
* Acetyl-CoA => Malonyl-CoA. ATP + Acetyl-CoA + HCO3- <=> ADP + Orthophosphate + Malonyl-CoA (R00742, EC 6.4.1.2). Catalysed by acetyl-CoA/propionyl-CoA/long-chain acyl-CoA carboxylase, biotin carboxylase, biotin carboxyl carrier protein: accA1 (USB125703_01016), accC (USB125703_01843).
* Malonyl-CoA + Acyl-carrier protein => Malonyl-[acyl-carrier protein]. Malonyl-CoA + Acyl-carrier protein <=> CoA + Malonyl-[acyl-carrier protein] (R01626, EC 2.3.1.39). Catalysed by [acyl-carrier-protein] S-malonyltransferase: fabD (USB125703_01677).
* Very-long-chain acyl-CoA => Very-long-chain alpha-carboxyacyl-CoA. ATP + Very-long-chain acyl-CoA + HCO3- <=> ADP + Orthophosphate + Very-long-chain alpha-carboxyacyl-CoA (R13256, EC 6.4.1.-). Catalysed by acetyl-CoA/propionyl-CoA/long-chain acyl-CoA carboxylase, biotin carboxylase, biotin carboxyl carrier protein: accA1, accC; propionyl-CoA/long-chain acyl-CoA carboxylase carboxyl transferase subunit: accD5 (USB125703_01026).
* Apo-[acyl-carrier protein] => Acyl-carrier protein. CoA + Apo-[acyl-carrier protein] <=> Adenosine 3',5'-bisphosphate + Acyl-carrier protein (R01625, EC 2.7.8.7). Catalysed by holo-[acyl-carrier protein] synthase: acpS (USB125703_00380).

Other genes on the map
* acpP (USB125703_01675): Acyl carrier protein [K02078]
